EMBL GEMs Dolichospermum circinale AWQC310F: Tyrosine, Tryptophan, and Phenylalanine Metabolism
Organism: Dolichospermum circinale AWQC310F
19 reactions and 22 genes.
The model file names no subsystems; reactions are grouped by the subsystem or pathway that their identifiers have in BiGG, VMH, KEGG or MetaCyc, so a group may be only a fragment of its pathway.

1. 3-deoxy-D-arabino-heptulosonate 7-phosphate synthetase, EC 2.5.1.54
   D-Erythrose 4-phosphate + H2O + Phosphoenolpyruvate → 2-Dehydro-3-deoxy-D-arabino-heptonate 7-phosphate + Phosphate  (cytosol)
   Genes: WP_028082288.1 or WP_028082297.1

2. 3-dehydroquinate synthase, EC 4.2.3.4
   2-Dehydro-3-deoxy-D-arabino-heptonate 7-phosphate → 3-Dehydroquinate + Phosphate  (cytosol)
   Genes: WP_028083957.1

3. 3-dehydroquinate dehydratase, irreversible, EC 4.2.1.10
   3-Dehydroquinate → 3-Dehydroshikimate + H2O  (cytosol)
   Genes: WP_028083161.1 or WP_028084570.1

4. Shikimate dehydrogenase, EC 1.1.1.282
   3-Dehydroshikimate + H+ + NADPH ⇌ NADP+ + Shikimate  (cytosol)
   Genes: WP_028082553.1

5. Shikimate kinase, EC 2.7.1.71
   ATP + Shikimate → ADP + H+ + Shikimate 5-phosphate  (cytosol)
   Genes: WP_028083723.1

6. 3-phosphoshikimate 1-carboxyvinyltransferase, EC 2.5.1.19
   Phosphoenolpyruvate + Shikimate 5-phosphate ⇌ 5-O-(1-Carboxyvinyl)-3-phosphoshikimate + Phosphate  (cytosol)
   Genes: WP_028085184.1

7. Chorismate synthase, EC 4.2.3.5
   5-O-(1-Carboxyvinyl)-3-phosphoshikimate → Chorismate + Phosphate  (cytosol)
   Genes: WP_028084612.1

8. Anthranilate synthase, EC 4.1.3.27
   Chorismate + L-Glutamine → Anthranilate + L-Glutamate + H+ + Pyruvate  (cytosol)
   Genes: WP_028084216.1 or (WP_028083789.1 and WP_028084216.1)

9. Anthranilate phosphoribosyltransferase, EC 2.4.2.18
   Anthranilate + 5-Phospho-alpha-D-ribose 1-diphosphate → Diphosphate + N-(5-Phospho-D-ribosyl)anthranilate  (cytosol)
   Genes: WP_028083674.1 or WP_028084216.1 or WP_028085075.1

10. Phosphoribosylanthranilate isomerase (irreversible), EC 5.3.1.24
   N-(5-Phospho-D-ribosyl)anthranilate → 1-(2-Carboxyphenylamino)-1-deoxy-D-ribulose 5-phosphate  (cytosol)
   Genes: WP_028085296.1

11. Indole-3-glycerol-phosphate synthase, EC 4.1.1.48
   1-(2-Carboxyphenylamino)-1-deoxy-D-ribulose 5-phosphate + H+ → C'-(3-Indolyl)-glycerol 3-phosphate + CO2 + H2O  (cytosol)
   Genes: WP_028085349.1

12. Tryptophan synthase (indoleglycerol phosphate), EC 4.2.1.20
   C'-(3-Indolyl)-glycerol 3-phosphate + L-Serine → Glyceraldehyde 3-phosphate + H2O + L-Tryptophan  (cytosol)

13. Phenylalanine transaminase, EC 2.6.1.9
   2-Oxoglutarate + L-Phenylalanine ⇌ L-Glutamate + Phenylpyruvate  (cytosol)
   Genes: WP_028084825.1 or WP_028084881.1 or WP_028084958.1 or WP_035368518.1

14. Tyrosine transaminase, EC 2.6.1.1, 2.6.1.5, 2.6.1.57
   2-Oxoglutarate + L-Tyrosine ⇌ 3-(4-Hydroxyphenyl)pyruvate + L-Glutamate  (cytosol)
   Genes: WP_028084825.1 or WP_028084881.1 or WP_028084958.1 or WP_035368518.1

15. Indolepyruvate ferredoxin oxidoreductase (phenylpyvurate)
   CoA + Phenylpyruvate + Ferredoxin (oxidized form 4:2) ⇌ CO2 + H+ + Phenylacetyl-CoA + Ferredoxin (reduced form 4:2)  (cytosol)

16. Indolepyruvate ferredoxin oxidoreductase
   CoA + Indolepyruvate + Ferredoxin (oxidized form 4:2) ⇌ CO2 + H+ + Ferredoxin (reduced form 4:2) + S-2-(indol-3-yl)acetyl-CoA  (cytosol)

17. Chorismate mutase, EC 5.4.99.5
   Chorismate → Prephenate  (cytosol)
   Genes: WP_028083143.1

18. Prephenate dehydrogenase, EC 1.3.1.12
   NAD+ + Prephenate → 3-(4-Hydroxyphenyl)pyruvate + CO2 + NADH  (cytosol)
   Genes: WP_028082231.1

19. Prephenate dehydratase, EC 4.2.1.91
   H+ + Prephenate → CO2 + H2O + Phenylpyruvate  (cytosol)
   Genes: WP_028083389.1